Organism: Coffea canephora
Source: MapMan bin assignment (PLAZA 5.0)

Genes assigned to this bin (6):
Cc01_g19940, Cc02_g32420, Cc03_g02630, Cc04_g02570, Cc04_g04370, Cc08_g09890

MapMan bin: Phytohormone action > cytokinin > perception and signal transduction > signal transducer (AHP)
Identifier: 11.4.2.2
Parent bin: Phytohormone action > cytokinin > perception and signal transduction
